Pathway: Phenylalanine metabolism - Caloenas nicobarica (Nicobar pigeon)
KEGG pathway cnic00360
Organism: Caloenas nicobarica (Nicobar pigeon) (Eukaryotes > Animals > Birds > other Neoaves)
The steps and any description are KEGG's general ones. This genome's genes are matched to them by orthology.
Only part of this genome's gene assignments is listed here.
Class: Metabolism > Amino acid metabolism

Reactions
  Phenylpyruvate <=> L-Phenylalanine. L-Phenylalanine + 2-Oxoglutarate <=> Phenylpyruvate + L-Glutamate (R00694, EC 2.6.1.1, 2.6.1.5). Catalysed by tyrosine aminotransferase: TAT (135992258); aspartate aminotransferase, cytoplasmic: GOT1 (135991116); aspartate aminotransferase, mitochondrial: GOT2 (135992151).
  Phenylpyruvate => 2-Hydroxyphenylacetate. Phenylpyruvate + Oxygen <=> 2-Hydroxyphenylacetate + CO2 (R01372, EC 1.13.11.27). Catalysed by 4-hydroxyphenylpyruvate dioxygenase: HPD (135995377).
  Phenylacetaldehyde <=> Phenylacetic acid. Phenylacetaldehyde + NAD+ + H2O <=> Phenylacetic acid + NADH + H+ (R02536, EC 1.2.1.5). Catalysed by aldehyde dehydrogenase (NAD(P)+): ALDH3B1 (135989270).
  Phenylacetaldehyde <=> Phenylacetic acid. Phenylacetaldehyde + NADP+ + H2O <=> Phenylacetic acid + NADPH + H+ (R02537, EC 1.2.1.5). Catalysed by aldehyde dehydrogenase (NAD(P)+): ALDH3B1.
  L-Phenylalanine => Phenylpyruvate. L-Phenylalanine + H2O + Oxygen <=> Phenylpyruvate + Ammonia + Hydrogen peroxide (R00689, EC 1.4.3.2). Catalysed by L-amino-acid oxidase: IL4I1 (136000813).
  Phenethylamine <=> Phenylacetaldehyde. Phenethylamine + Oxygen + H2O <=> Phenylacetaldehyde + Ammonia + Hydrogen peroxide (R02613, EC 1.4.3.21). Catalysed by primary-amine oxidase: 135998020.
  L-Phenylalanine => L-Tyrosine. Tetrahydrobiopterin + L-Phenylalanine + Oxygen <=> Dihydrobiopterin + L-Tyrosine + H2O (R01795, EC 1.14.16.1). Catalysed by phenylalanine-4-hydroxylase: PAH (135992408).
